MapMan bin: Amino acid metabolism > amino acid degradation > aromatic amino acids > tyrosine > maleylacetoacetate isomerase (MAAI)
Species: Oryza sativa Japonica Group
Database: MapMan bin assignment (MapMan store resource 541)
Identifier: 4.6.8.4.3
Parent bin: Amino acid metabolism > amino acid degradation > aromatic amino acids > tyrosine

Genes assigned to this bin (4):
- LOC4329692 (glutathione S-transferase zeta class)
- LOC4351775 (glutathione S-transferase)
- LOC4351776 (glutathione S-transferase)
- LOC9266826 (glutathione S-transferase zeta class)
